# Protein translocation > endoplasmic reticulum > co-translational insertion system > Sec61 subcomplex > subunit beta

Organism: Calamus simplicifolius
Source: MapMan bin assignment (PLAZA 5.0)

Genes assigned to this bin (6):
CALSI_Maker00000234, CALSI_Maker00004724, CALSI_Maker00008945, CALSI_Maker00020211, CALSI_Maker00021038, CALSI_Maker00024509

Identifier: 23.3.1.3.2
Parent bin: Protein translocation > endoplasmic reticulum > co-translational insertion system > Sec61 subcomplex
